Prephenate biosynthesis in Mixta gaviniae

Class: Metabolic intermediate biosynthesis. Proteins placed by automatic annotation (unreviewed entries).

Sub-pathway: prephenate from chorismate
Step 1 of 1: chorismate mutase (EC 5.4.99.5); prephenate dehydrogenase (EC 1.3.1.12). Genes: tyrA (C2E15_16585, A0A2L0IIY6)
  chorismate = prephenate [RHEA:13897]
  prephenate + NAD(+) = 3-(4-hydroxyphenyl)pyruvate + CO2 + NADH [RHEA:13869]
Step 1 of 1: chorismate mutase (EC 5.4.99.5); prephenate dehydratase (EC 4.2.1.51). Genes: pheA (C2E15_16575, A0A1X1E0C8)
  chorismate = prephenate [RHEA:13897]
  prephenate + H(+) = 3-phenylpyruvate + CO2 + H2O [RHEA:21648]
